A KEGG organism pathway
Organism: Streptomyces glaucescens (Prokaryotes > Bacteria > Actinomycetota > Streptomyces)
Derived from the reference map by orthology, which does not show that the pathway is active here.

Reaction sequence 1
1. UDP => dUDP. dUDP + Thioredoxin disulfide + H2O <=> Thioredoxin + UDP (R02018, EC 1.17.4.1). Catalysed by ribonucleoside-diphosphate reductase alpha chain: SGLAU_22475, nrdJ (SGLAU_25020); ribonucleoside-diphosphate reductase beta chain: SGLAU_22470.
2. dUDP <=> dUTP. ATP + dUDP <=> ADP + dUTP (R02331, EC 2.7.4.6). Catalysed by nucleoside-diphosphate kinase: ndk (SGLAU_11905).
3. dUTP => dUMP. dUTP + H2O <=> dUMP + Diphosphate (R02100, EC 3.6.1.23). Catalysed by dUTP diphosphatase: dut (SGLAU_25275).
4. dUMP => dTMP. 5,10-Methylenetetrahydrofolate + dUMP + NADPH + H+ <=> Tetrahydrofolate + dTMP + NADP+ (R06613, EC 2.1.1.148). Catalysed by thymidylate synthase (FAD): thyX (SGLAU_24720).
5. dTMP => dTDP. ATP + dTMP <=> ADP + dTDP (R02094, EC 2.7.4.9). Catalysed by dTMP kinase: SGLAU_18610.
6. dTDP <=> dTTP. ATP + dTDP <=> ADP + dTTP (R02093, EC 2.7.4.6). Catalysed by nucleoside-diphosphate kinase: ndk.

Reaction sequence 2
1. UMP <=> UDP. ATP + UMP <=> ADP + UDP (R00158, EC 2.7.4.22). Catalysed by uridylate kinase: pyrH (SGLAU_24255).
2. UDP <=> UTP. ATP + UDP <=> ADP + UTP (R00156, EC 2.7.4.6). Catalysed by nucleoside-diphosphate kinase: ndk.
3. UTP => CTP. ATP + UTP + Ammonia <=> ADP + Orthophosphate + CTP (R00571, EC 6.3.4.2). Catalysed by CTP synthase: pyrG (SGLAU_07830). Alternatively: ATP + UTP + L-Glutamine + H2O <=> ADP + Orthophosphate + CTP + L-Glutamate (R00573, EC 6.3.4.2). Catalysed by CTP synthase: pyrG.
4. CTP <=> CDP. ATP + CDP <=> ADP + CTP (R00570, EC 2.7.4.6). Catalysed by nucleoside-diphosphate kinase: ndk.

Reaction sequence 3
1. ADP => dADP. dADP + Thioredoxin disulfide + H2O <=> Thioredoxin + ADP (R02017, EC 1.17.4.1). Catalysed by ribonucleoside-diphosphate reductase alpha chain: SGLAU_22475, nrdJ; ribonucleoside-diphosphate reductase beta chain: SGLAU_22470.
2. dADP => dATP. ATP + dADP <=> ADP + dATP (R01137, EC 2.7.4.6). Catalysed by nucleoside-diphosphate kinase: ndk.
3. New starting compound: GDP => dGDP. dGDP + Thioredoxin disulfide + H2O <=> GDP + Thioredoxin (R02019, EC 1.17.4.1). Catalysed by ribonucleoside-diphosphate reductase alpha chain: SGLAU_22475, nrdJ; ribonucleoside-diphosphate reductase beta chain: SGLAU_22470.
4. dGDP => dGTP. ATP + dGDP <=> ADP + dGTP (R01857, EC 2.7.4.6). Catalysed by nucleoside-diphosphate kinase: ndk.
5. New starting compound: CDP => dCDP. dCDP + Thioredoxin disulfide + H2O <=> Thioredoxin + CDP (R02024, EC 1.17.4.1). Catalysed by ribonucleoside-diphosphate reductase alpha chain: SGLAU_22475, nrdJ; ribonucleoside-diphosphate reductase beta chain: SGLAU_22470.
6. dCDP <=> dCTP. ATP + dCDP <=> ADP + dCTP (R02326, EC 2.7.4.6). Catalysed by nucleoside-diphosphate kinase: ndk.
7. New starting compound: UDP => dUDP. Reaction R02018 (SGLAU_22475, nrdJ, SGLAU_22470), as in step 1 of reaction sequence 1.
8. dUDP <=> dUTP. Reaction R02331 (ndk), as in step 2 of reaction sequence 1.

Reaction sequence 4
1. L-Glutamine => Carbamoyl phosphate. 2 ATP + L-Glutamine + HCO3- + H2O <=> 2 ADP + Orthophosphate + L-Glutamate + Carbamoyl phosphate (R00575, EC 6.3.5.5). Catalysed by carbamoyl-phosphate synthase large subunit: carB (SGLAU_05960); carbamoyl-phosphate synthase small subunit: carA (SGLAU_05965).
2. Carbamoyl phosphate => N-Carbamoyl-L-aspartate. Carbamoyl phosphate + L-Aspartate <=> Orthophosphate + N-Carbamoyl-L-aspartate (R01397, EC 2.1.3.2). Catalysed by aspartate carbamoyltransferase catalytic subunit: pyrB (SGLAU_05980).
3. N-Carbamoyl-L-aspartate <=> (S)-Dihydroorotate. (S)-Dihydroorotate + H2O <=> N-Carbamoyl-L-aspartate (R01993, EC 3.5.2.3). Catalysed by dihydroorotase: pyrC (SGLAU_05975).
4. (S)-Dihydroorotate <=> Orotate. (S)-Dihydroorotate + Quinone <=> Orotate + Hydroquinone (R01868, EC 1.3.5.2). Catalysed by dihydroorotate dehydrogenase: pyrD (SGLAU_05955).
5. Orotate + 5-Phospho-alpha-D-ribose 1-diphosphate <=> Orotidine 5'-phosphate. Orotidine 5'-phosphate + Diphosphate <=> Orotate + 5-Phospho-alpha-D-ribose 1-diphosphate (R01870, EC 2.4.2.10). Catalysed by orotate phosphoribosyltransferase: pyrE (SGLAU_18170).
6. Orotidine 5'-phosphate => UMP. Orotidine 5'-phosphate <=> UMP + CO2 (R00965, EC 4.1.1.23). Catalysed by orotidine-5'-phosphate decarboxylase: pyrF (SGLAU_05950).

Reaction sequence 5 (genes listed for only part of it)
1. Uracil <=> 5,6-Dihydrouracil. Reaction R00978 or R00977. No gene is listed for this step.
2. 5,6-Dihydrouracil <=> 3-Ureidopropionate. 5,6-Dihydrouracil + H2O <=> 3-Ureidopropionate (R02269, EC 3.5.2.2). Catalysed by dihydropyrimidinase: hyuA (SGLAU_27095).
3. 3-Ureidopropionate => beta-Alanine. 3-Ureidopropionate + H2O <=> beta-Alanine + CO2 + Ammonia (R00905, EC 3.5.1.6). Catalysed by beta-ureidopropionase: SGLAU_27085; beta-ureidopropionase / N-carbamoyl-L-amino-acid hydrolase: SGLAU_13965.
4. New starting compound: Thymine <=> (R)-5,6-Dihydrothymine. Reaction R01415 or R11026. No gene is listed for this step.
5. (R)-5,6-Dihydrothymine <=> (R)-3-Ureidoisobutyrate. (R)-5,6-Dihydrothymine + H2O <=> (R)-3-Ureidoisobutyrate (R03055, EC 3.5.2.2). Catalysed by dihydropyrimidinase: hyuA.
6. (R)-3-Ureidoisobutyrate => (R)-3-Amino-2-methylpropanoate. (R)-3-Ureidoisobutyrate + H2O <=> (R)-3-Amino-2-methylpropanoate + CO2 + Ammonia (R04666, EC 3.5.1.6). Catalysed by beta-ureidopropionase: SGLAU_27085; beta-ureidopropionase / N-carbamoyl-L-amino-acid hydrolase: SGLAU_13965.

Further reactions
- 3-Oxopropanoate => 3-Hydroxypropanoate. 3-Hydroxypropanoate + NADP+ <=> 3-Oxopropanoate + NADPH + H+ (R09289, EC 1.1.1.-). Catalysed by 3-hydroxypropanoate dehydrogenase: SGLAU_21740.
- Uracil => UMP. UMP + Diphosphate <=> Uracil + 5-Phospho-alpha-D-ribose 1-diphosphate (R00966, EC 2.4.2.9). Catalysed by uracil phosphoribosyltransferase: upp (SGLAU_16445); pyrimidine operon attenuation protein / uracil phosphoribosyltransferase: pyrR (SGLAU_05985).
- UMP => Uridine. UMP + H2O <=> Uridine + Orthophosphate (R00963, EC 3.1.3.5). Catalysed by 5'-nucleotidase: SGLAU_15950; 5'-nucleotidase: nagD (SGLAU_12925).
- Uridine => UMP. ATP + Uridine <=> ADP + UMP (R00964, EC 2.7.1.48). Catalysed by uridine kinase: SGLAU_21150.
- Uracil <=> Pseudouridine 5'-phosphate. Uracil + D-Ribose 5-phosphate <=> Pseudouridine 5'-phosphate + H2O (R01055, EC 4.2.1.70). Catalysed by pseudouridylate synthase: psuG (SGLAU_08885).
- Uridine => UMP. UTP + Uridine <=> UDP + UMP (R00967). Catalysed by uridine kinase: SGLAU_21150.
- Uridine => UMP. GTP + Uridine <=> GDP + UMP (R00968, EC 2.7.1.48). Catalysed by uridine kinase: SGLAU_21150.
- Uridine => UMP. ITP + Uridine <=> IDP + UMP (R00970). Catalysed by uridine kinase: SGLAU_21150.
- Uridine => UMP. dGTP + Uridine <=> dGDP + UMP (R01880). Catalysed by uridine kinase: SGLAU_21150.
- Uridine => UMP. dTTP + Uridine <=> dTDP + UMP (R02097). Catalysed by uridine kinase: SGLAU_21150.
- Uridine => UMP. dCTP + Uridine <=> dCDP + UMP (R02327). Catalysed by uridine kinase: SGLAU_21150.
- Uridine => UMP. dUTP + Uridine <=> dUDP + UMP (R02332). Catalysed by uridine kinase: SGLAU_21150.
- dUMP => dUDP. ATP + dUMP <=> ADP + dUDP (R02098, EC 2.7.4.9). Catalysed by dTMP kinase: SGLAU_18610.
- dUMP => Deoxyuridine. dUMP + H2O <=> Deoxyuridine + Orthophosphate (R02102, EC 3.1.3.5). Catalysed by 5'-nucleotidase: SGLAU_15950; 5'-nucleotidase: nagD.
- Deoxyuridine => dUMP. ATP + Deoxyuridine <=> ADP + dUMP (R02099, EC 2.7.1.21). Catalysed by thymidine kinase: tdk (SGLAU_25195).
- Deoxyuridine <=> Uracil. Deoxyuridine + Orthophosphate <=> Uracil + 2-Deoxy-D-ribose 1-phosphate (R02484, EC 2.4.2.4). Catalysed by thymidine phosphorylase: deoA (SGLAU_21065).
- dTMP => Thymidine. dTMP + H2O <=> Thymidine + Orthophosphate (R01569, EC 3.1.3.5). Catalysed by 5'-nucleotidase: SGLAU_15950; 5'-nucleotidase: nagD.
- Thymidine => dTMP. ATP + Thymidine <=> ADP + dTMP (R01567, EC 2.7.1.21). Catalysed by thymidine kinase: tdk.
- Thymidine <=> Thymine + 2-Deoxy-D-ribose 1-phosphate. Thymidine + Orthophosphate <=> Thymine + 2-Deoxy-D-ribose 1-phosphate (R01570, EC 2.4.2.4). Catalysed by thymidine phosphorylase: deoA.
- dTTP => dTMP. dTTP + H2O <=> dTMP + Diphosphate (R11323, EC 3.6.1.-). Catalysed by nucleoside triphosphate pyrophosphatase: SGLAU_21215.
- UTP => UMP. UTP + H2O <=> UMP + Diphosphate (R00662, EC 3.6.1.-). Catalysed by nucleoside triphosphate pyrophosphatase: SGLAU_21215.
- CTP => CMP. CTP + H2O <=> CMP + Diphosphate (R00515, EC 3.6.1.-). Catalysed by nucleoside triphosphate pyrophosphatase: SGLAU_21215.
- Cytosine => Uracil. Cytosine + H2O <=> Uracil + Ammonia (R00974, EC 3.5.4.1). Catalysed by cytosine/creatinine deaminase: SGLAU_19930.
- Cytidine => CMP. ATP + Cytidine <=> ADP + CMP (R00513, EC 2.7.1.48). Catalysed by uridine kinase: SGLAU_21150.
- CMP => Cytidine. CMP + H2O <=> Cytidine + Orthophosphate (R00511, EC 3.1.3.5). Catalysed by 5'-nucleotidase: SGLAU_15950; 5'-nucleotidase: nagD.
- Cytidine => CMP. UTP + Cytidine <=> UDP + CMP (R00516). Catalysed by uridine kinase: SGLAU_21150.
- CMP <=> CDP. ATP + CMP <=> ADP + CDP (R00512, EC 2.7.4.25). Catalysed by CMP/dCMP kinase: cmk (SGLAU_07775).
- dCMP => Deoxycytidine. dCMP + H2O <=> Deoxycytidine + Orthophosphate (R01664, EC 3.1.3.5). Catalysed by 5'-nucleotidase: SGLAU_15950; 5'-nucleotidase: nagD.
- dCMP <=> dCDP. ATP + dCMP <=> ADP + dCDP (R01665, EC 2.7.4.25). Catalysed by CMP/dCMP kinase: cmk.
- 2'-Deoxy-5-hydroxymethylcytidine-5'-diphosphate => 2'-Deoxy-5-hydroxymethylcytidine-5'-triphosphate. 2'-Deoxy-5-hydroxymethylcytidine-5'-diphosphate + ATP <=> 2'-Deoxy-5-hydroxymethylcytidine-5'-triphosphate + ADP (R00139, EC 2.7.4.6). Catalysed by nucleoside-diphosphate kinase: ndk.
- Deoxycytidine => Deoxyuridine. Deoxycytidine + H2O <=> Deoxyuridine + Ammonia (R02485, EC 3.5.4.5). Catalysed by cytidine deaminase: SGLAU_21060.
- dCTP => dUTP. dCTP + H2O <=> dUTP + Ammonia (R02325, EC 3.5.4.13). Catalysed by dCTP deaminase: dcd (SGLAU_18005).
- Cytidine => CMP. GTP + Cytidine <=> GDP + CMP (R00517, EC 2.7.1.48). Catalysed by uridine kinase: SGLAU_21150.
- Cytidine => CMP. dATP + Cytidine <=> dADP + CMP (R01548). Catalysed by uridine kinase: SGLAU_21150.
- Cytidine => Uridine. Cytidine + H2O <=> Uridine + Ammonia (R01878, EC 3.5.4.5). Catalysed by cytidine deaminase: SGLAU_21060.
- Cytidine => CMP. dGTP + Cytidine <=> dGDP + CMP (R02091). Catalysed by uridine kinase: SGLAU_21150.
- Cytidine => CMP. dCTP + Cytidine <=> dCDP + CMP (R02371). Catalysed by uridine kinase: SGLAU_21150.
- Cytidine => CMP. dUTP + Cytidine <=> dUDP + CMP (R02372). Catalysed by uridine kinase: SGLAU_21150.
- 5-Methylcytosine => Thymine. 5-Methylcytosine + H2O <=> Thymine + Ammonia (R01411, EC 3.5.4.1). Catalysed by cytosine/creatinine deaminase: SGLAU_19930.
- 2',3'-Cyclic UMP => 3'-UMP. 2',3'-Cyclic UMP + H2O <=> 3'-UMP (R03538, EC 3.1.4.16). Catalysed by 2',3'-cyclic-nucleotide 2'-phosphodiesterase / 3'-nucleotidase: SGLAU_09120.
- 3'-UMP => Uridine. 3'-UMP + H2O <=> Uridine + Orthophosphate (R01877, EC 3.1.3.6). Catalysed by 2',3'-cyclic-nucleotide 2'-phosphodiesterase / 3'-nucleotidase: SGLAU_09120.
- 2',3'-Cyclic CMP => 3'-CMP. 2',3'-Cyclic CMP + H2O <=> 3'-CMP (R03929, EC 3.1.4.16). Catalysed by 2',3'-cyclic-nucleotide 2'-phosphodiesterase / 3'-nucleotidase: SGLAU_09120.
- 3'-CMP => Cytidine. 3'-CMP + H2O <=> Cytidine + Orthophosphate (R02370, EC 3.1.3.6). Catalysed by 2',3'-cyclic-nucleotide 2'-phosphodiesterase / 3'-nucleotidase: SGLAU_09120.

Compounds on the reference map, across all species
UDP; DNA; RNA; CMP; CTP; L-Glutamine; UTP; Urea; beta-Alanine; UMP; Uracil; CDP; 5-Phospho-alpha-D-ribose 1-diphosphate; Carbamoyl phosphate; Thymine; Thymidine; 3-Oxopropanoate; dCMP; Orotate; Uridine; (S)-Dihydroorotate; dTDP; dTMP; dUMP; Cytosine; Malonate; 5,6-Dihydrouracil; N-Carbamoyl-L-aspartate; dCTP; dTTP; dUTP; Cytidine; Deoxyuridine; 2-Deoxy-D-ribose 1-phosphate; dCDP; Barbiturate; Deoxycytidine; 3',5'-Cyclic CMP; 3-Hydroxypropanoate; Orotidine 5'-phosphate; Pseudouridine 5'-phosphate; (R)-3-Amino-2-methylpropanoate; dUDP; 3'-UMP; Carbamate; Pseudouridine; Methylmalonate; 2',3'-Cyclic CMP; 2',3'-Cyclic UMP; 5-Methylcytosine; 3-Ureidopropionate; 5-Hydroxymethyldeoxycytidylate; 5-Methylbarbiturate; 3'-CMP; P1,P4-Bis(5'-uridyl) tetraphosphate; 2'-Deoxy-5-hydroxymethylcytidine-5'-diphosphate; 2'-Deoxy-5-hydroxymethylcytidine-5'-triphosphate; 3-Oxo-3-ureidopropanoate; (Z)-3-Ureidoacrylate peracid; (Z)-3-Peroxyaminoacrylate; Aminoacrylate; Ureidoacrylate; 3-Oxo-3-ureidoisobutyrate; (R)-5,6-Dihydrothymine; (R)-3-Ureidoisobutyrate; 3',5'-Cyclic UMP

This pathway is Pyrimidine metabolism - Streptomyces glaucescens.
KEGG pathway sgu00240
Class: Metabolism > Nucleotide metabolism

Modules complete in this genome
- Pyrimidine ribonucleotide biosynthesis, UMP => UDP/UTP,CDP/CTP (M00052)
- Deoxyribonucleotide biosynthesis, ADP/GDP/CDP/UDP => dATP/dGTP/dCTP/dUTP (M00053)
- Pyrimidine deoxyribonucleotide biosynthesis, UDP => dTTP (M00938)

Related pathways
- Pentose phosphate pathway; Arginine biosynthesis; Alanine, aspartate and glutamate metabolism; Valine, leucine and isoleucine degradation; beta-Alanine metabolism
